A KEGG organism pathway
Organism: Agromyces badenianii (Prokaryotes > Bacteria > Actinomycetota > Agromyces)
Projected from a reference pathway through KEGG orthologs, so not all of it need apply to this organism.
Only part of this genome's gene assignments is listed here.

Genes:
  ffs (DCE93_10565): signal recognition particle 4.5S RNA [K01983]
  DCE93_09535: preprotein translocase subunit SecA [K03070; EC 7.4.2.8]
  secD (DCE93_08245): preprotein translocase subunit SecD [K03072]
  lepB (DCE93_08885): signal peptidase I [K03100; EC 3.4.21.89]
  lspA (DCE93_06425): signal peptidase II [K03101; EC 3.4.23.36]
  DCE93_13250: signal peptidase II [K03101; EC 3.4.23.36]
  DCE93_08995: signal recognition particle protein [K03106; EC 3.6.5.4]
  tatC (DCE93_07425): sec-independent protein translocase protein TatC [K03118]
  yajC (DCE93_08250): preprotein translocase subunit YajC [K03210]

This pathway is Protein export - Agromyces badenianii.
KEGG pathway agm03060
Class: Genetic Information Processing > Folding, sorting and degradation
